Mical3
Organism: Rattus norvegicus (translated from human by orthology)
Evidence: text mining, prediction, high-throughput screens or automatic expansion of pathway diagrams; not curated as such by hand
Identifier: A0A8I6A4K7

Text-mined or predicted regulation:
- Prdm14 regulates transcription of Mical3 [PAZAR, DoRothEA confidence D; PMID 20953172]
- Transcription factors without a cited paper, each regulates transcription of Mical3: A0A8I5ZJF5, A0A8I5ZY95, A0A8I6ADX8, A0A8I6AMA1, A6HTZ6, A6I0N3, A6JL60, A6KC47, A6KCI3, Arid3a, Ascl1, Atf7, Bcl11a, Bcl6, Creb1, Creb3l1, Crem, E2f6, Ebf1, Epas1, Erg, Etv1, Foxp2, Gata1, Hnf4g, Hsf1, Kdm5b, Klf1, Klf5, Max, Maz, Meis2, Mnt, Mxi1, Myc, Myod1, Neurod1, Nfe2, Nfe2l2, Nfya, Nfyb, Nr2f1, Nrf1, Q6MG87, Rbpj, Runx3, Rxra, Smad1, Snai2, Sp1, Tal1, Tbp, Tcf3, Tcf7, Tead4, Terf1, Tfap2a, Thap1, Tp53, Tp63, Twist1, Yy1, Zbtb7a, Zeb1, Zeb2, Zhx2, Zkscan1, Znf143, Znf750 [ReMap, DoRothEA confidence D]; A0A8I5ZMQ8, Egr1, Ets1, Hnf4a, Mitf, Tfap2c, Zfp263 [PAZAR, ReMap, DoRothEA confidence B]; A0A8I5ZW83, Nfkb1 [HOCOMOCO, ReMap, DoRothEA confidence C]; A6IHU9, E2f4, Fos, Foxa1 [PAZAR, DoRothEA confidence D]; Bhlhe40, Pax5, Srebf1 [HOCOMOCO, JASPAR, ReMap, DoRothEA confidence C]; Esr1 [ARACNe-GTEx, PAZAR, DoRothEA confidence D]; Gata3 [JASPAR, PAZAR, DoRothEA confidence C]; Pknox1 [ARACNe-GTEx, ReMap, DoRothEA confidence C]